L-tyrosine biosynthesis in Kocuria rosea subsp. polaris

Class: Amino-acid biosynthesis. Proteins placed by automatic annotation (unreviewed entries).

Sub-pathway: (4-hydroxyphenyl)pyruvate from prephenate (NAD(+) route)
Step 1 of 1: prephenate dehydrogenase (EC 1.3.1.12). Genes: GY22_03670 (A0A0A6VX30)
  prephenate + NAD(+) = 3-(4-hydroxyphenyl)pyruvate + CO2 + NADH [RHEA:13869]
